# Biosynthesis of various plant secondary metabolites - Bradyrhizobium oligotrophicum
KEGG pathway aol00999
Organism: Bradyrhizobium oligotrophicum (Prokaryotes > Bacteria > Alphaproteobacteria > Bradyrhizobium)
Projected from a reference pathway through KEGG orthologs, so not all of it need apply to this organism.
Class: Metabolism > Biosynthesis of other secondary metabolites

Reactions:
- L-Methionine => S-Adenosyl-L-methionine. Orthophosphate + Diphosphate + S-Adenosyl-L-methionine <=> ATP + L-Methionine + H2O (R00177, EC 2.5.1.6). Catalysed by S-adenosylmethionine synthetase: S58_24540.
- cis-beta-D-Glucosyl-2-hydroxycinnamate => cis-2-Hydroxycinnamate. cis-beta-D-Glucosyl-2-hydroxycinnamate + H2O <=> cis-2-Hydroxycinnamate + D-Glucose (R04998, EC 3.2.1.21). Catalysed by beta-glucosidase: S58_38930, S58_59600.
- 3-Dehydroshikimate => 3,5-Dehydroshikimate. 3-Dehydroshikimate + NADP+ <=> 3,5-Dehydroshikimate + NADPH + H+ (R12885, EC 1.1.1.25). Catalysed by shikimate dehydrogenase: S58_52530, S58_61380.
